Phospholipid metabolism in Pseudonocardia autotrophica

Class: Lipid metabolism. Proteins placed by automatic annotation (unreviewed entries).

Other members. Genes: pgsA2_2 (BG845_02228, A0A1Y2N1H1)
